EMBL GEMs Thiothrix disciformis DSM 14473: Pyruvate metabolism
Organism: Thiothrix disciformis DSM 14473
11 reactions and 11 genes.
The model file names no subsystems; reactions are grouped by the subsystem or pathway that their identifiers have in BiGG, VMH, KEGG or MetaCyc, so a group may be only a fragment of its pathway.

- Acetate + ATP <=> Acetyl phosphate + ADP in the cytosol. Acetate kinase (EC 2.7.2.15), encoded by WP_020396546.1 or WP_026154724.1.
- Acetyl-CoA + Phosphate <=> Acetyl phosphate + CoA in the cytosol. Phosphotransacetylase (EC 2.3.1.8), encoded by WP_020396547.1.
- Acetate + ATP + CoA => Acetyl-CoA + AMP + Diphosphate in the cytosol. Acetyl-CoA synthetase (EC 6.2.1.1), encoded by WP_020393674.1 or WP_020395151.1.
- Acetaldehyde + CoA + NAD+ <=> Acetyl-CoA + H+ + NADH in the cytosol. Acetaldehyde dehydrogenase (acetylating) (EC 1.2.1.10), encoded by WP_020394397.1.
- Ethanol + NAD+ <=> Acetaldehyde + H+ + NADH in the cytosol. Alcohol dehydrogenase (ethanol) (EC 1.1.1.71), encoded by WP_020393782.1.
- Acetol + H+ + NADPH => (S)-Propane-1,2-diol + NADP+ in the cytosol. Aldose reductase (acetol), no gene assigned.
- FAD + L-Malate => FADH2 + Oxaloacetate in the cytosol. (S)-Malate:(acceptor) oxidoreductase (EC 1.1.5.4), encoded by WP_020394981.1.
- H+ + Oxaloacetate => CO2 + Pyruvate in the cytosol. Oxaloacetate decarboxylase (EC 4.1.1.3), encoded by WP_020394688.1.
- CoA + H+ + Pyruvate + Flavodoxin (oxidized) - obsolete => Acetyl-CoA + CO2 + Flavodoxin (reduced) - obsolete in the cytosol. Pyruvate flavodoxin oxidoreductase (EC 1.2.7.-, 1.2.7.1), encoded by WP_020395743.1 and WP_020395772.1.
- L-Lactate <=> D-Lactate in the cytosol. Lactate racemase (EC 5.1.2.1), no gene assigned.
- Reduced glutathione + D-Lactaldehyde + NAD+ <=> H+ + (R)-S-Lactoylglutathione + NADH in the cytosol. D-Lactaldehyde NAD+ oxidoreductase (glutathione-formylating), encoded by WP_020393782.1.